EMBL GEMs Corynebacterium fournierii Marseille P2948: Polyprenyl Metabolism
Organism: Corynebacterium fournierii Marseille P2948
4 reactions and 1 gene.
The model file names no subsystems; reactions are grouped by the subsystem or pathway that their identifiers have in BiGG, VMH, KEGG or MetaCyc, so a group may be only a fragment of its pathway.

- Farnesyl diphosphate + 7 Isopentenyl diphosphate → 7 Diphosphate + (E,E,E,E,E,E,E,Z,Z) Decaprenyl diphosphate in the cytosol. DCPDPS, no gene assigned.
- Isopentenyl diphosphate + (E,E,E,E,E,E,E,Z,Z) Decaprenyl diphosphate → Diphosphate + Undecaprenyl diphosphate in the cytosol. UDPDPS2, encoded by WP_085956661.1.
- Farnesyl diphosphate + 7 Isopentenyl diphosphate → 7 Diphosphate + All trans Decaprenyl diphosphate in the cytosol. Decaprenyl synthase (EC 2.5.1.91), no gene assigned.
- Isopentenyl diphosphate + All trans Decaprenyl diphosphate → Diphosphate + Undecaprenyl diphosphate in the cytosol. Undecaprenyl-diphosphate synthase, encoded by WP_085956661.1.